Organism: Arenimonas composti TR7-09 = DSM 18010. Proteins placed by automatic annotation (unreviewed entries).

Sub-pathway: spermidine from putrescine
Step 1 of 1: spermidine synthase (EC 2.5.1.16). Genes: speE (P873_10515, A0A091BA96)
  S-adenosyl 3-(methylsulfanyl)propylamine + putrescine = S-methyl-5'-thioadenosine + spermidine + H(+) [RHEA:12721]

Pathway: spermidine biosynthesis (amine and polyamine biosynthesis) in Arenimonas composti TR7-09 = DSM 18010.
